Organism: Lolium perenne
Source: MapMan bin assignment (PLAZA 5.0)

Genes assigned to this bin (1):
- V3.Lp_chr5_0G11844

MapMan bin: Coenzyme metabolism > molybdenum cofactor biosynthesis > molybdopterin biosynthesis > molybdopterin synthase complex > catalytic component CNX6
Identifier: 7.1.2.2.1
Parent bin: Coenzyme metabolism > molybdenum cofactor biosynthesis > molybdopterin biosynthesis > molybdopterin synthase complex
